L-proline biosynthesis in Streptomyces candidus

Class: Amino-acid biosynthesis. Proteins placed by automatic annotation (unreviewed entries).

Sub-pathway: L-glutamate 5-semialdehyde from L-glutamate
Step 1 of 2: glutamate 5-kinase (EC 2.7.2.11). Genes: proB (HNQ79_000553, A0A7X0LMQ1)
  L-glutamate + ATP = L-glutamyl 5-phosphate + ADP [RHEA:14877]
Step 2 of 2: glutamate-5-semialdehyde dehydrogenase (EC 1.2.1.41). Genes: proA (HNQ79_005137, A0A7X0HJ57), proA (HNQ79_000551, A0A7X0LM77)
  L-glutamate 5-semialdehyde + phosphate + NADP(+) = L-glutamyl 5-phosphate + NADPH + H(+) [RHEA:19541]

Sub-pathway: L-proline from L-glutamate 5-semialdehyde
Step 1 of 1: pyrroline-5-carboxylate reductase (EC 1.5.1.2). Genes: proC (HNQ79_006518, A0A7X0HLP7)
  L-proline + NADP(+) = (S)-1-pyrroline-5-carboxylate + NADPH + 2 H(+) [RHEA:14109]
  L-proline + NAD(+) = (S)-1-pyrroline-5-carboxylate + NADH + 2 H(+) [RHEA:14105]

Not placed at a step:
Other members. Genes: HNQ79_001482 (A0A7X0LPL5)
